Organism: Roseicitreum antarcticum. Proteins placed by automatic annotation (unreviewed entries).

Sub-pathway: 5-aminolevulinate from glycine
Step 1 of 1: 5-aminolevulinate synthase (EC 2.3.1.37). Genes: SAMN04488238_10128 (A0A1H2QLQ4), SAMN04488238_106213 (A0A1H3A6T9)
  succinyl-CoA + glycine + H(+) = 5-aminolevulinate + CO2 + CoA [RHEA:12921]

Sub-pathway: coproporphyrinogen-III from 5-aminolevulinate
Step 1 of 4: porphobilinogen synthase (EC 4.2.1.24). Genes: SAMN04488238_10855 (A0A1H3BI21)
  2 5-aminolevulinate = porphobilinogen + 2 H2O + H(+) [RHEA:24064]
Step 2 of 4: hydroxymethylbilane synthase (EC 2.5.1.61). Genes: hemC (SAMN04488238_102436, A0A1H2UN88)
  4 porphobilinogen + H2O = hydroxymethylbilane + 4 NH4(+) [RHEA:13185]
Step 4 of 4: uroporphyrinogen decarboxylase (EC 4.1.1.37). Genes: hemE (SAMN04488238_102435, A0A1H2UPE1)
  uroporphyrinogen III + 4 H(+) = coproporphyrinogen III + 4 CO2 [RHEA:19865]

Sub-pathway: protoporphyrinogen-IX from coproporphyrinogen-III (AdoMet route)
Step 1 of 1: coproporphyrinogen dehydrogenase (EC 1.3.98.3). Genes: SAMN04488238_10847 (A0A1H3BH68)
  coproporphyrinogen III + 2 S-adenosyl-L-methionine = protoporphyrinogen IX + 2 5'-deoxyadenosine + 2 L-methionine + 2 CO2 [RHEA:15425]

Sub-pathway: protoporphyrin-IX from protoporphyrinogen-IX
Step 1 of 1. Genes: SAMN04488238_101145 (A0A1H2QZR6)
  protoporphyrinogen IX + 3 A = protoporphyrin IX + 3 AH2 [RHEA:62000]

Pathway: protoporphyrin-IX biosynthesis (porphyrin-containing compound metabolism) in Roseicitreum antarcticum.
